A KEGG organism pathway
Organism: Erwinia persicina (Prokaryotes > Bacteria > Enterobacteria > Erwinia)
Derived from the reference map by orthology, which does not show that the pathway is active here.

Genes
- CI789_06660: DNA polymerase III subunit theta [K02345; EC 2.7.7.7]
- CI789_14225: DNA polymerase III subunit epsilon [K02342; EC 2.7.7.7]
- CI789_14385: DNA polymerase III subunit alpha [K02337; EC 2.7.7.7]
- CI789_12610: DNA polymerase III subunit delta [K02340; EC 2.7.7.7]
- CI789_15430: DNA polymerase III subunit psi [K02344; EC 2.7.7.7]
- CI789_21340: DNA polymerase III subunit chi [K02339; EC 2.7.7.7]
- CI789_18835: DNA polymerase III subunit beta [K02338; EC 2.7.7.7]
- CI789_17075: replicative DNA helicase DnaB [K02314; EC 5.6.2.3]
- CI789_21665: DNA primase [K02316; EC 2.7.7.101]
- CI789_16985: single-stranded DNA-binding protein [K03111]
- CI789_14230: ribonuclease HI [K03469; EC 3.1.26.4]
- CI789_14390: ribonuclease HII [K03470; EC 3.1.26.4]
- CI789_18410: DNA ligase B [K01972; EC 6.5.1.2]
- CI789_02020: DNA ligase (NAD(+)) LigA [K01972; EC 6.5.1.2]

Name of this pathway: DNA replication - Erwinia persicina
KEGG pathway epe03030
Class: Genetic Information Processing > Replication and repair
